7,8-dihydroneopterin triphosphate biosynthesis in Anaeromyxobacter diazotrophicus

Class: Cofactor biosynthesis. Proteins placed by automatic annotation (unreviewed entries).

Sub-pathway: 7,8-dihydroneopterin triphosphate from GTP
Step 1 of 1: GTP cyclohydrolase I (EC 3.5.4.16). Genes: folE (AMYX_29430, A0A7I9VP68), AMYX_30200 (A0A7I9VQB5)
  GTP + H2O = 7,8-dihydroneopterin 3'-triphosphate + formate + H(+) [RHEA:17473]
